One subsystem of EMBL GEMs Sporomusa ovata DSM 2662, a genome-scale metabolic model of Sporomusa ovata DSM 2662: 4 reactions and 4 genes.
The model file names no subsystems; reactions are grouped by the subsystem or pathway that their identifiers have in BiGG, VMH, KEGG or MetaCyc, so a group may be only a fragment of its pathway.

1. Sulfite reductase (menaquinol) periplasmic
   3 Menaquinol 8 [cytosol] + 2 H+ [periplasm] + Sulfite [periplasm] -> 3 Menaquinone 8 [cytosol] + 3 H2O [periplasm] + Hydrogen sulfide [periplasm]
   Genes: WP_021168864.1 and WP_021168865.1

2. Sulfite reductase (ferredoxin dependent)
   8 H+ + Sulfite + 3 Ferredoxin (reduced form 4:2) -> 3 H2O + Hydrogen sulfide + 3 Ferredoxin (oxidized form 4:2)  (cytosol)
   Genes: WP_021166570.1 and WP_021169951.1

3. Sulfite reductase (NADPH2), EC 1.8.1.2
   5 H+ + 3 NADPH + Sulfite -> 3 H2O + Hydrogen sulfide + 3 NADP+  (cytosol)
   Genes: WP_021166570.1 and WP_021169951.1

4. Sulfite reductase (cytochrome) periplasmic
   8 H+ + Sulfite + 6 Periplasmic cytochromes c type - reduced -> 3 H2O + Hydrogen sulfide + 6 Periplasmic cytochromes c type oxidized  (periplasm)
   Genes: WP_021168865.1

Subsystem: Sulfur metabolism